Methane metabolism - Candida albicans
KEGG pathway cal00680
Organism: Candida albicans (Eukaryotes > Fungi > Ascomycetes > Pichiomycetes)
Projected from a reference pathway through KEGG orthologs, so not all of it need apply to this organism.
Class: Metabolism > Energy metabolism

Methane is metabolized principally by methanotrophs and methanogens in the global carbon cycle. Methanotrophs consume methane as the only source of carbon, while methanogens produce methane as a metabolic byproduct. Methylotrophs, which are microorganisms that can obtain energy for growth by oxidizing one-carbon compounds, such as methanol and methane, are situated between methanotrophs and methanogens. Methanogens can obtain energy for growth by converting a limited number of substrates to methane under anaerobic conditions. Three types of methanogenic pathways are known: CO2 to methane, methanol to methane, and acetate to methane. Methanogens use 2-mercaptoethanesulfonate (CoM; coenzyme M) as the terminal methyl carrier in methanogenesis and have four enzymes for CoM biosynthesis. Coenzyme B-Coenzyme M heterodisulfide reductase (Hdr), requiring for the final reaction steps of methanogenic pathway, is divided into two types: cytoplasmic HdrABC in most methanogens and membrane-bound HdrED in Methanosarcina species. In methanotrophs and methyltrophs methane is oxidized to form formaldehyde, which is at the diverging point for further oxidation to CO2 for energy source and assimilation for biosynthesis. There are three pathways that convert formaldehyde to C2 or C3 compounds: serine pathway, ribulose monophosphate pathway, and xylulose monophosphate pathway. The first two pathways are found in prokaryotes and the third is found in yeast. As a special case of methylotrophs, various amines can be used as carbon sources in trimethylamine metabolism.

[Serine biosynthesis, glycerate-3P => serine (module M00020, complete in this genome)]
1) 3-Phospho-D-glycerate => 3-Phosphonooxypyruvate. 3-Phospho-D-glycerate + NAD+ <=> 3-Phosphonooxypyruvate + NADH + H+ (R01513, EC 1.1.1.95). Catalysed by D-3-phosphoglycerate dehydrogenase / 2-oxoglutarate reductase: SER33 (CAALFM_C112030WA).
2) 3-Phosphonooxypyruvate => O-Phospho-L-serine. O-Phospho-L-serine + 2-Oxoglutarate <=> 3-Phosphonooxypyruvate + L-Glutamate (R04173, EC 2.6.1.52). Catalysed by phosphoserine aminotransferase: SER1 (CAALFM_C206210CA).
3) O-Phospho-L-serine => L-Serine. O-Phospho-L-serine + H2O <=> L-Serine + Orthophosphate (R00582, EC 3.1.3.3). Catalysed by phosphoserine phosphatase: SER2 (CAALFM_C202690WA).

[Formaldehyde assimilation, xylulose monophosphate pathway (module M00344, partly present)]
1) Formaldehyde => Glycerone. Reaction R01440. No gene is listed for this step.
2) Glycerone => Glycerone phosphate. ATP + Glycerone <=> ADP + Glycerone phosphate (R01011, EC 2.7.1.29). Catalysed by triose/dihydroxyacetone kinase / FAD-AMP lyase (cyclizing): DAK2 (CAALFM_C109190CA).
3) Glycerone phosphate <=> D-Fructose 1,6-bisphosphate. D-Fructose 1,6-bisphosphate <=> Glycerone phosphate + D-Glyceraldehyde 3-phosphate (R01068, EC 4.1.2.13). Catalysed by fructose-bisphosphate aldolase, class II: FBA1 (CAALFM_C401750CA).
4) D-Fructose 1,6-bisphosphate => D-Fructose 6-phosphate. D-Fructose 1,6-bisphosphate + H2O <=> D-Fructose 6-phosphate + Orthophosphate (R00762, EC 3.1.3.11). Catalysed by fructose-1,6-bisphosphatase I: FBP1 (CAALFM_C307830WA).

[Further reactions]
* Glycine => L-Serine. 5,10-Methylenetetrahydrofolate + Glycine + H2O <=> Tetrahydrofolate + L-Serine (R00945, EC 2.1.2.1). Catalysed by glycine hydroxymethyltransferase: SHM2 (CAALFM_C603760CA), SHM1 (CAALFM_C703330CA).
* 2-Phospho-D-glycerate <=> Phosphoenolpyruvate. 2-Phospho-D-glycerate <=> Phosphoenolpyruvate + H2O (R00658, EC 4.2.1.11). Catalysed by enolase 1/2/3: ENO1 (CAALFM_C108500CA).
* Acetate <=> Acetyl-CoA. ATP + Acetate + CoA <=> AMP + Diphosphate + Acetyl-CoA (R00235, EC 6.2.1.1). Catalysed by acetyl-CoA synthetase: ACS2 (CAALFM_C104290CA), ACS1 (CAALFM_C210350CA).
* D-Fructose 6-phosphate => D-Fructose 1,6-bisphosphate. ATP + D-Fructose 6-phosphate <=> ADP + D-Fructose 1,6-bisphosphate (R00756, EC 2.7.1.11). Catalysed by 6-phosphofructokinase 1: PFK1 (CAALFM_C504810WA), PFK2 (CAALFM_C701800CA).
* L-Serine => 5,10-Methylenetetrahydromethanopterin. L-Serine + 5,6,7,8-Tetrahydromethanopterin <=> 5,10-Methylenetetrahydromethanopterin + Glycine + H2O (R09099, EC 2.1.2.1). Catalysed by glycine hydroxymethyltransferase: SHM2, SHM1.
* 2-Phospho-D-glycerate <=> 3-Phospho-D-glycerate (R01518, EC 5.4.2.11). Catalysed by 2,3-bisphosphoglycerate-dependent phosphoglycerate mutase: GPM2 (CAALFM_C104320WA), GPM1 (CAALFM_C203270WA).
* Formate => CO2. Formate + NAD+ <=> H+ + CO2 + NADH (R00519, EC 1.17.1.9). Catalysed by formate dehydrogenase: CaO19.1774 (CAALFM_C210070WA), CaO19.1117 (CAALFM_C503770CA), FDH1 (CAALFM_CR05170CA).
* S-(Hydroxymethyl)glutathione => S-Formylglutathione. S-(Hydroxymethyl)glutathione + NAD+ <=> S-Formylglutathione + NADH + H+ (R06983, EC 1.1.1.284). Catalysed by S-(hydroxymethyl)glutathione dehydrogenase / alcohol dehydrogenase: FDH3 (CAALFM_CR10250CA).
* S-Formylglutathione => Formate. S-Formylglutathione + H2O <=> Formate + Glutathione (R00527, EC 3.1.2.12). Catalysed by S-formylglutathione hydrolase: CaO19.6596 (CAALFM_CR09670CA).

[Compounds on the reference map, across all species]
CO2; Pyruvate; Acetyl-CoA; Acetate; Oxaloacetate; Glycine; Glyoxylate; Formate; L-Serine; Formaldehyde; Phosphoenolpyruvate; L-Tyrosine; D-Fructose 6-phosphate; Tetrahydrofolate; Glycerone phosphate; D-Glyceraldehyde 3-phosphate; Methanol; 5,10-Methylenetetrahydrofolate; (S)-Malate; Hydroxypyruvate; Glycerone; 3-Phospho-D-glycerate; D-Ribulose 5-phosphate; Methylamine; Acetyl phosphate; D-Xylulose 5-phosphate; CO; D-Glycerate; 2-Oxoadipate; D-Fructose 1,6-bisphosphate; Tyramine; Dimethylamine; Trimethylamine; Sulfoacetaldehyde; 2-Phospho-D-glycerate; Methanofuran; Coenzyme F420; Formylmethanofuran; O-Phospho-L-serine; S-Formylglutathione; N-Methyl-L-glutamate; Reduced coenzyme F420; Trimethylamine N-oxide; 5,6,7,8-Tetrahydromethanopterin; 5-Formyl-5,6,7,8-tetrahydromethanopterin; Methane; 3-Phosphonooxypyruvate; Coenzyme M; 2-(Methylthio)ethanesulfonate; 5,10-Methenyltetrahydromethanopterin; L-Malyl-CoA; 5,10-Methylenetetrahydromethanopterin; 5-Methyl-5,6,7,8-tetrahydromethanopterin; Coenzyme B; 5-Amino-6-(1-D-ribitylamino)uracil; Coenzyme M 7-mercaptoheptanoylthreonine-phosphate heterodisulfide; 3-Sulfopyruvate; D-arabino-Hex-3-ulose 6-phosphate; (2R)-O-Phospho-3-sulfolactate; (2R)-3-Sulfolactate; S-(Hydroxymethyl)glutathione; (R)-(Homo)2-citrate; 2-Oxopimelate; 2-Oxosuberate; 7-Oxoheptanoic acid; 7-Mercaptoheptanoic acid; 7-Mercaptoheptanoylthreonine; (-)-threo-Iso(homo)2-citrate; (R)-(Homo)3-citrate; (-)-threo-Iso(homo)3-citrate; 5-Methyl-H4SPT; Tetrahydrosarcinapterin; Coenzyme F420-3; Coenzyme F420-1; Coenzyme F420-0; 7,8-Didemethyl-8-hydroxy-5-deazariboflavin; (2S)-Lactyl-2-diphospho-5'-guanosine; (2S)-2-Phospholactate; cis-(Homo)2-aconitate; cis-(Homo)3-aconitate; gamma-Glutamyltyramine; (5-Formylfuran-3-yl)methyl phosphate; [5-(Aminomethyl)furan-3-yl]methyl phosphate; [5-(Aminomethyl)furan-3-yl]methyl diphosphate; (4-{4-[2-(gamma-L-Glutamylamino)ethyl]phenoxymethyl}furan-2-yl)methanamine; 5-Amino-5-(4-hydroxybenzyl)-6-(D-ribitylimino)-5,6-dihydrouracil; Dehydro coenzyme F420-0; Enolpyruvoyl-2-diphospho-5'-guanosine

[Modules complete in this genome]
* Serine biosynthesis, glycerate-3P => serine (M00020)

[Related pathways]
* Glycolysis / Gluconeogenesis; Pentose phosphate pathway; Glycine, serine and threonine metabolism; Lysine biosynthesis; Glyoxylate and dicarboxylate metabolism; Riboflavin metabolism; Folate biosynthesis; Nitrogen metabolism; Sulfur metabolism

[References]
* Graham DE et al. Identification of coenzyme M biosynthetic phosphosulfolactate synthase: a new family of sulfonate-biosynthesizing enzymes. J Biol Chem 277:13421-9 (2002) doi:10.1074/jbc.M201011200
* Deppenmeier U. The membrane-bound electron transport system of Methanosarcina species. J Bioenerg Biomembr 36:55-64 (2004) doi:10.1023/B:JOBB.0000019598.64642.97
* Hallam SJ et al. Reverse methanogenesis: testing the hypothesis with environmental genomics. Science 305:1457-62 (2004) doi:10.1126/science.1100025
* Welander PV and Metcalf WW. Loss of the mtr operon in Methanosarcina blocks growth on methanol, but not methanogenesis, and reveals an unknown methanogenic pathway. Proc Natl Acad Sci U S A 102:10664-9 (2005) doi:10.1073/pnas.0502623102
* Yurimoto H et al. Assimilation, dissimilation, and detoxification of formaldehyde, a central metabolic intermediate of methylotrophic metabolism. Chem Rec 5:367-75 (2005) doi:10.1002/tcr.20056
* Fricke WF et al. The genome sequence of Methanosphaera stadtmanae reveals why this human intestinal archaeon is restricted to methanol and H2 for methane formation and ATP synthesis. J Bacteriol 188:642-58 (2006) doi:10.1128/JB.188.2.642-658.2006
* Kato N et al. The physiological role of the ribulose monophosphate pathway in bacteria and archaea. Biosci Biotechnol Biochem 70:10-21 (2006) doi:10.1271/bbb.70.10
* Thauer RK et al. Methanogenic archaea: ecologically relevant differences in energy conservation. Nat Rev Microbiol 6:579-91 (2008) doi:10.1038/nrmicro1931
* Liffourrena AS et al. Pseudomonas putida A ATCC 12633 oxidizes trimethylamine aerobically via two different pathways. Arch Microbiol 192:471-6 (2010) doi:10.1007/s00203-010-0577-5
